# Photosynthesis > photophosphorylation > cytochrome b6/f complex

Organism: Zea mays
Source: MapMan bin assignment (MapMan store resource 537)

Photosynthesis > photophosphorylation > cytochrome b6/f complex > apocytochrome f component PetA (1):
- petA (cytochrome f)

Photosynthesis > photophosphorylation > cytochrome b6/f complex > apocytochrome b component PetB (2):
- grmzm5g800780
- petB (cytochrome b6)

Photosynthesis > photophosphorylation > cytochrome b6/f complex > Rieske iron-sulfur component PetC (2):
- LOC100273026 (cytochrome b6-f complex iron-sulfur subunit)
- LOC100273354 (uncharacterized LOC100273354)

Photosynthesis > photophosphorylation > cytochrome b6/f complex > component PetD/IV (2):
grmzm5g884960, petD

Photosynthesis > photophosphorylation > cytochrome b6/f complex > component PetG/V (1):
- petG (cytochrome b6/f complex subunit V)

Photosynthesis > photophosphorylation > cytochrome b6/f complex > component PetL/VI (1):
petL

Photosynthesis > photophosphorylation > cytochrome b6/f complex > component PetM/VII (2):
- LOC100281020 (plastoquinol-plastocyanin reductase)
- LOC100283789 (plastoquinol-plastocyanin reductase)

Photosynthesis > photophosphorylation > cytochrome b6/f complex > component PetN (1):
petN

Photosynthesis > photophosphorylation > cytochrome b6/f complex > assembly (15):
- ccsA (cytochrome c biogenesis protein)
- LOC100194324 (photosynthetic electron transport 2)
- LOC100275725 (uncharacterized LOC100275725)
- LOC100277088 (uncharacterized LOC100277088)
- LOC100277443 (high chlorophyll fluorescence 153)
- LOC100277981 (uncharacterized LOC100277981)
- LOC100278550 (uncharacterized LOC100278550)
- LOC100285864 (thiol disulfide interchange protein txlA)
- LOC100382482 (Protein COFACTOR ASSEMBLY OF COMPLEX C SUBUNIT B CCB3 chloroplastic)
- LOC103636299 (high chlorophyll fluorescence 153)
- LOC103647117 (cytochrome c-type biogenesis ccda-like chloroplastic protein 2)
- LOC109943949 (protein COFACTOR ASSEMBLY OF COMPLEX C SUBUNIT B CCB4, chloroplastic)
- Zm00001d034187
- Zm00001d052902
- Zm00001d053582

Identifier: 1.1.2
Parent bin: Photosynthesis > photophosphorylation
Child terms with annotated genes: Photosynthesis > photophosphorylation > cytochrome b6/f complex > apocytochrome f component PetA (1); Photosynthesis > photophosphorylation > cytochrome b6/f complex > apocytochrome b component PetB (2); Photosynthesis > photophosphorylation > cytochrome b6/f complex > Rieske iron-sulfur component PetC (2); Photosynthesis > photophosphorylation > cytochrome b6/f complex > component PetD/IV (2); Photosynthesis > photophosphorylation > cytochrome b6/f complex > component PetG/V (1); Photosynthesis > photophosphorylation > cytochrome b6/f complex > component PetL/VI (1); Photosynthesis > photophosphorylation > cytochrome b6/f complex > component PetM/VII (2); Photosynthesis > photophosphorylation > cytochrome b6/f complex > component PetN (1); Photosynthesis > photophosphorylation > cytochrome b6/f complex > assembly (15)
